UDP-alpha-D-glucuronate biosynthesis in Thalictrum thalictroides

Class: Nucleotide-sugar biosynthesis. Proteins placed by automatic annotation (unreviewed entries).

Sub-pathway: UDP-alpha-D-glucuronate from UDP-alpha-D-glucose
Step 1 of 1: UDP-glucose 6-dehydrogenase (EC 1.1.1.22). Genes: FRX31_027199 (A0A7J6VF23), FRX31_027271 (A0A7J6VFP7), FRX31_005132 (A0A7J6X8P9)
  UDP-alpha-D-glucose + 2 NAD(+) + H2O = UDP-alpha-D-glucuronate + 2 NADH + 3 H(+) [RHEA:23596]
